A KEGG organism pathway
Organism: Flavobacterium sediminilitoris (Prokaryotes > Bacteria > Bacteroidota > Flavobacterium)
The steps and any description are KEGG's general ones. This genome's genes are matched to them by orthology.

[Genes]
LXD69_03380: 16S ribosomal RNA [K01977]
LXD69_11020: 16S ribosomal RNA [K01977]
LXD69_11905: 16S ribosomal RNA [K01977]
LXD69_03365: 23S ribosomal RNA [K01980]
LXD69_11035: 23S ribosomal RNA [K01980]
LXD69_11920: 23S ribosomal RNA [K01980]
rrf (LXD69_03360): 5S ribosomal RNA [K01985]
rrf (LXD69_11040): 5S ribosomal RNA [K01985]
rrf (LXD69_11925): 5S ribosomal RNA [K01985]
rpsA (LXD69_01365): 30S ribosomal protein S1 [K02945]
rpsB (LXD69_07550): 30S ribosomal protein S2 [K02967]
rpsC (LXD69_00955): 30S ribosomal protein S3 [K02982]
rpsD (LXD69_00860): 30S ribosomal protein S4 [K02986]
rpsE (LXD69_00900): 30S ribosomal protein S5 [K02988]
rpsF (LXD69_11055): 30S ribosomal protein S6 [K02990]
rpsG (LXD69_01000): 30S ribosomal protein S7 [K02992]
rpsH (LXD69_00915): 30S ribosomal protein S8 [K02994]
rpsI (LXD69_07555): 30S ribosomal protein S9 [K02996]
rpsJ (LXD69_00990): 30S ribosomal protein S10 [K02946]
rpsK (LXD69_00865): 30S ribosomal protein S11 [K02948]
rpsL (LXD69_01005): 30S ribosomal protein S12 [K02950]
rpsM (LXD69_00870): 30S ribosomal protein S13 [K02952]
rpsN (LXD69_00920): 30S ribosomal protein S14 [K02954]
rpsO (LXD69_08580): 30S ribosomal protein S15 [K02956]
LXD69_03785: 30S ribosomal protein S16 [K02959]
rpsQ (LXD69_00940): 30S ribosomal protein S17 [K02961]
rpsR (LXD69_11060): 30S ribosomal protein S18 [K02963]
rpsS (LXD69_00965): 30S ribosomal protein S19 [K02965]
LXD69_15230: hypothetical protein [K02965]
rpsT (LXD69_17585): 30S ribosomal protein S20 [K02968]
rpsU (LXD69_09220): 30S ribosomal protein S21 [K02970]
rplA (LXD69_09275): 50S ribosomal protein L1 [K02863]
rplB (LXD69_00970): 50S ribosomal protein L2 [K02886]
rplC (LXD69_00985): 50S ribosomal protein L3 [K02906]
rplD (LXD69_00980): 50S ribosomal protein L4 [K02926]
rplE (LXD69_00925): 50S ribosomal protein L5 [K02931]
rplF (LXD69_00910): 50S ribosomal protein L6 [K02933]
rplI (LXD69_11065): 50S ribosomal protein L9 [K02939]
rplJ (LXD69_09280): 50S ribosomal protein L10 [K02864]
rplK (LXD69_09270): 50S ribosomal protein L11 [K02867]
rplL (LXD69_09285): 50S ribosomal protein L7/L12 [K02935]
rplM (LXD69_07560): 50S ribosomal protein L13 [K02871]
rplN (LXD69_00935): 50S ribosomal protein L14 [K02874]
rplO (LXD69_00890): 50S ribosomal protein L15 [K02876]
rplP (LXD69_00950): 50S ribosomal protein L16 [K02878]
rplQ (LXD69_00850): 50S ribosomal protein L17 [K02879]
rplR (LXD69_00905): 50S ribosomal protein L18 [K02881]
rplS (LXD69_01275): 50S ribosomal protein L19 [K02884]
rplT (LXD69_11000): 50S ribosomal protein L20 [K02887]
rplU (LXD69_03190): 50S ribosomal protein L21 [K02888]
rplV (LXD69_00960): 50S ribosomal protein L22 [K02890]
rplW (LXD69_00975): 50S ribosomal protein L23 [K02892]
rplX (LXD69_00930): 50S ribosomal protein L24 [K02895]
LXD69_04155: 50S ribosomal protein L25/general stress protein Ctc [K02897]
rpmA (LXD69_03185): 50S ribosomal protein L27 [K02899]
rpmB (LXD69_10585): 50S ribosomal protein L28 [K02902]
rpmC (LXD69_00945): 50S ribosomal protein L29 [K02904]
rpmD (LXD69_00895): 50S ribosomal protein L30 [K02907]
LXD69_09845: type B 50S ribosomal protein L31 [K02909]
rpmF (LXD69_04095): 50S ribosomal protein L32 [K02911]
rpmG (LXD69_10590): 50S ribosomal protein L33 [K02913]
rpmH (LXD69_10365): 50S ribosomal protein L34 [K02914]
rpmI (LXD69_11005): 50S ribosomal protein L35 [K02916]
ykgO (LXD69_00875): type B 50S ribosomal protein L36 [K02919]

This pathway is Ribosome - Flavobacterium sediminilitoris.
KEGG pathway fsd03010
Class: Genetic Information Processing > Translation
